# Vesicle trafficking > post-Golgi trafficking > clathrin coated vesicle (CCV) machinery > TPLATE cargo co-adaptor complex > component CAP1/ECA4

Organism: Solanum lycopersicum
Source: MapMan bin assignment (PLAZA 5.0)

Genes assigned to this bin (3):
- LOC101256109 (putative clathrin assembly protein At2g25430)
- Solyc07g008060.1
- Solyc06g011450.3

Identifier: 22.3.1.7.6
Parent bin: Vesicle trafficking > post-Golgi trafficking > clathrin coated vesicle (CCV) machinery > TPLATE cargo co-adaptor complex
